Path2Models BMID000000142047: Riboflavin metabolism
Organism: Candida albicans (strain SC5314 / ATCC MYA-2876)
10 reactions and 14 genes.
The model assigns no subsystems; reactions are grouped by the KEGG pathway of their KEGG reaction, so a group may be only a fragment of its pathway. Arrows are two-way because the pipeline did not curate directions.

- H(+) + ATP + flavin mononucleotide <-> diphosphate(3-) + FAD in the intracellular. ATP:FMN adenylyltransferase (EC 2.7.7.2), encoded by CaO19_12186 or CaO19_4723.
- 3 H2O + GTP <-> 2 H(+) + diphosphate(3-) + formate + 2,5-diamino-4-hydroxy-6-(5-phosphonatoribosylamino)pyrimidine(3-) in the intracellular. GTP 7,8-8,9-dihydrolase (diphosphate-forming) (EC 3.5.4.25), encoded by CaO19_10380 or CaO19_2862.
- H(+) + NADH(2-) + 2,5-diamino-4-hydroxy-6-(5-phosphonatoribosylamino)pyrimidine(3-) <-> 2,5-diamino-6-(1-D-ribitylamino)pyrimidin-4(3H)-one 5'-phosphate + NAD(+) in the intracellular. 2,5-diamino-6-(5-phospho-D-ribitylamino)pyrimidin-4(3H)-one:NAD+ 1'-oxidoreductase (EC 1.1.1.302), encoded by CaO19_13697 or CaO19_6341.
- H(+) + NADPH + 2,5-diamino-4-hydroxy-6-(5-phosphonatoribosylamino)pyrimidine(3-) <-> 2,5-diamino-6-(1-D-ribitylamino)pyrimidin-4(3H)-one 5'-phosphate + NADP(+) in the intracellular. 2,5-diamino-6-(5-phospho-D-ribitylamino)pyrimidin-4(3H)-one:NADP+ 1'-oxidoreductase (EC 1.1.1.302), encoded by CaO19_13697 or CaO19_6341.
- H(+) + 2,5-diamino-6-(1-D-ribitylamino)pyrimidin-4(3H)-one 5'-phosphate + H2O <-> 5-amino-6-(5-phospho-D-ribitylamino)uracil + NH4(+) in the intracellular. 2,5-diamino-6-ribitylamino-4(3H)-pyrimidinone 5'-phosphate deaminase, encoded by CaO19_10687 or CaO19_3177.
- H(+) + 1-deoxy-L-glycero-tetrulose 4-phosphate + formate <-> D-ribulose 5-phosphate(2-) in the intracellular. D-ribulose 5-phosphate formate-lyase (L-3,4-dihydroxybutan-2-one 4-phosphate-forming) (EC 4.1.99.12), encoded by CaO19_12693.
- H2O + flavin mononucleotide <-> riboflavin + phosphate in the intracellular. riboflavin-5-phosphate phosphohydrolase (acid optimum) (EC 3.1.3.-, 3.1.3.2), encoded by CaO19_5104.
- H(+) + flavin mononucleotide + ADP <-> riboflavin + ATP in the intracellular. ATP:riboflavin 5'-phosphotransferase (EC 2.7.1.26), encoded by CaO19_11851 or CaO19_4373.
- H(+) + riboflavin + 5-amino-6-(D-ribitylamino)uracil <-> H(+) + 2 6,7-dimethyl-8-(1-D-ribityl)lumazine in the intracellular. 6,7-Dimethyl-8-(1-D-ribityl)lumazine:6,7-dimethyl-8-(1-D-ribityl)lumazine 2,3-butanediyltransferase (EC 2.5.1.9), encoded by CaO19_11507 or CaO19_4024.
- H(+) + CDP + flavin mononucleotide <-> riboflavin + CTP(3-) in the intracellular. CTP:riboflavin 5'-phosphotransferase (EC 2.7.1.161), encoded by CaO19_11851 or CaO19_4373.

Genes: CaO19_12693, CaO19_12186, CaO19_4723, CaO19_5104, CaO19_11851, CaO19_4373, CaO19_10380, CaO19_2862, CaO19_11507, CaO19_4024, CaO19_13697, CaO19_6341, CaO19_10687, CaO19_3177